Organism: Coffea canephora
Source: MapMan bin assignment (PLAZA 5.0)

Genes assigned to this bin (1):
- Cc04_g00320

MapMan bin: Solute transport > carrier-mediated transport > CDF superfamily > CDF family > metal cation transporter
Identifier: 24.2.9.2.4
Parent bin: Solute transport > carrier-mediated transport > CDF superfamily > CDF family
